L-lysine biosynthesis via AAA pathway in Pyrenophora seminiperda CCB06

Class: Amino-acid biosynthesis. Proteins placed by automatic annotation (unreviewed entries).

Sub-pathway: L-alpha-aminoadipate from 2-oxoglutarate
Step 1 of 5: homocitrate synthase (EC 2.3.3.14). Genes: GMOD_00007438 (A0A3M7MDG0)
  acetyl-CoA + 2-oxoglutarate + H2O = (2R)-homocitrate + CoA + H(+) [RHEA:12929]
Step 3 of 5: homoaconitate hydratase (EC 4.2.1.36). Genes: GMOD_00000985 (A0A3M7LY39)
  (2R,3S)-homoisocitrate = cis-homoaconitate + H2O [RHEA:15485]

Sub-pathway: L-lysine from L-alpha-aminoadipate (fungal route)
Step 1 of 3: L-aminoadipate-semialdehyde dehydrogenase (EC 1.2.1.31); L-2-aminoadipate reductase (EC 1.2.1.95). Genes: GMOD_00005530 (A0A3M7M9F8)
  (S)-2-amino-6-oxohexanoate + NADP(+) + H2O = L-2-aminoadipate + NADPH + 2 H(+) [RHEA:12304]
  (S)-2-amino-6-oxohexanoate + NAD(+) + H2O = L-2-aminoadipate + NADH + 2 H(+) [RHEA:12308]
  (S)-2-amino-6-oxohexanoate + AMP + diphosphate + NADP(+) = L-2-aminoadipate + NADPH + ATP + H(+) [RHEA:46936]
Step 3 of 3: saccharopine dehydrogenase (NAD(+), L-lysine-forming) (EC 1.5.1.7). Genes: GMOD_00009312 (A0A3M7MBW4)
  L-saccharopine + NAD(+) + H2O = L-lysine + 2-oxoglutarate + NADH + H(+) [RHEA:12440]
